10089 (GEMsforTrophicLevels): Ubiquinone synthesis
Organism: Mus caroli
10 reactions and 3 genes.

1. 3- (4-Hydroxyphenyl-)Lactate Formation (34HPLFM), EC 1.1.1.222, 1.1.1.237
   4-hydroxyphenylpyruvate + H+ + NADH → NAD+ + 4-hydroxyphenyllactate  (mitochondria)
   Evidence: PMID 11583838, 12232327

2. 4-Hydroxycinnamate Formation (T4HCINNMFM), EC 4.2.1.-
   4-hydroxyphenyllactate → H2O + 4-coumarate  (mitochondria)
   Evidence: PMID 11583838, 12232327

3. P-Coumaroyl Coenzyme A Formation (COUCOAFm), EC 6.2.1.12
   ATP + CoA + 4-coumarate → AMP + PPi + 4-coumaroyl-CoA  (mitochondria)
   Evidence: PMID 11583838, 12232327

4. 4-Hydroxybenzoyl Coenzyme A Formation (4HBZCOAFm)
   CoA + H2O + NAD+ + 4-coumaroyl-CoA → acetyl-CoA + H+ + NADH + 4-hydroxybenzoyl-CoA  (mitochondria)
   Evidence: PMID 11583838, 12232327

5. 4-Hydroxybenzoate Formation (4HBZFm), EC 3.1.2.23
   H2O + 4-hydroxybenzoyl-CoA → 4-hydroxybenzoate + CoA + H+  (mitochondria)
   Evidence: PMID 11583838, 12232327

6. Hydroxylation of 3-Decaprenyl-4-Hydroxybenzoate (NADH) (3DPHBH1)
   3-decaprenyl-4-hydroxybenzoate + H+ + NADH + O2 → 3,4-dihydroxy-5-all-trans-decaprenylbenzoate + H2O + NAD+  (mitochondria)
   Evidence: PMID 11051212

7. Ubiquinone Biosynthesis Monooxgenase Coq6 (COQ6m)
   2-methoxy-6-(all-trans-decaprenyl)phenol + O2 → H2O + 2-Decaprenyl-6-Methoxy-1,4-Benzoquinone  (mitochondria)
   Genes: Coq6 [MGP_CAROLIEiJ_G0017940]
   Evidence: PMID 11051212, 1965190, 7380842

8. Ubiquinone Biosynthesis Methyltransferase Coq5 (COQ5m)
   SAM + 2-Decaprenyl-6-Methoxy-1,4-Benzoquinone → H+ + SAH + 2-Decaprenyl-6-Methoxy-3-Methyl-1,4-Benzoquinone  (mitochondria)
   Evidence: PMID 10777520, 1965190, 7380842

9. Ubiquinone Biosynthesis Coq7 (COQ7m), EC 3.1.1.1
   H+ + NADPH + O2 + 2-Decaprenyl-6-Methoxy-3-Methyl-1,4-Benzoquinone → H2O + NADP+ + 2-Decaprenyl-5-Hydroxy-6-Methoxy-3-Methyl-1,4-Benzoquinone  (mitochondria)
   Genes: Coq7 [MGP_CAROLIEiJ_G0030365]
   Evidence: PMID 11051212, 1965190, 7380842

10. Methyltransferase Coq3 (COQ3m)
   SAM + 2-Decaprenyl-5-Hydroxy-6-Methoxy-3-Methyl-1,4-Benzoquinone → H+ + SAH + ubiquinone  (mitochondria)
   Genes: Coq3 [MGP_CAROLIEiJ_G0025848]
   Evidence: PMID 10777520, 11051212, 1965190, 7380842